Nucleocytoplasmic transport - Acropora digitifera (stony coral)
KEGG pathway adf03013
Organism: Acropora digitifera (stony coral) (Eukaryotes > Animals > other Eumetazoa > Cnidarians)
The steps and any description are KEGG's general ones. This genome's genes are matched to them by orthology.
Class: Genetic Information Processing > Translation

## Genes
  107331009: aladin-like [K14320]
  107358233: nucleoporin-like protein 2 [K14321]
  107330859: nucleoporin GLE1-like [K18723]
  107331391: nucleoporin GLE1-like [K18723]
  107337715: ATP-dependent RNA helicase DDX19A-like [K18655; EC 5.6.2.7]
  107349177: ATP-dependent RNA helicase DDX19A-like [K18655; EC 5.6.2.7]
  107357956: ATP-dependent RNA helicase DDX19A-like [K18655; EC 5.6.2.7]
  107357974: ATP-dependent RNA helicase DDX19A-like [K18655; EC 5.6.2.7]
  107334496: mRNA export factor-like [K14298]
  107332707: nuclear pore complex protein Nup98-Nup96-like [K14297]
  107332771: nuclear pore complex protein Nup98-Nup96-like [K14297]
  107356519: nuclear pore complex protein Nup98-Nup96-like [K14297]
  107347745: nuclear pore complex protein Nup88-like [K14318]
  107336117: E3 SUMO-protein ligase RanBP2-like [K12172; EC 2.3.2.-]
  107357556: ran GTPase-activating protein 1-like [K14319]
  107357925: protein NLRC3-like [K14319]
  107347226: SUMO-conjugating enzyme UBC9-B-like [K10577]
  107355951: SUMO-conjugating enzyme UBC9-like [K10577]
  107350544: small ubiquitin-related modifier 1-B-like [K12160]
  107340490: nuclear pore complex protein Nup160-like [K14303]
  107345924: nuclear pore complex protein Nup85-like [K14304]
  107333450: protein SEC13 homolog [K14004]
  107328552: nuclear pore complex protein Nup107-like [K14301]
  107337324: nuclear pore complex protein Nup107-like [K14301]
  107353205: nuclear pore complex protein Nup133-like [K14300]
  107327694: nucleoporin seh1-like [K14299]
  107348040: nucleoporin Nup43-like [K14305]
  107341666: nucleoporin Nup37-like [K14302]
  107340246: nuclear pore glycoprotein p62-like [K14306]
  107345427: nuclear pore glycoprotein p62-like [K14306]
  107355403: nucleoporin p58/p45-like [K14307]
  107348824: nuclear pore complex protein Nup54-like [K14308]
  107343476: nuclear pore complex protein Nup205-like [K14310]
  107343612: nucleoporin NUP188 homolog [K14311]
  107349443: nucleoporin NUP188 homolog [K14311]
  107355270: nuclear pore complex protein Nup155-like [K14312]
  107340620: nuclear pore complex protein Nup93-like [K14309]
  107356201: nucleoporin NUP53-like [K14313]
  107353652: nucleoporin NDC1-like [K14315]
  107354836: nucleoporin NDC1-like [K14315]
  107330039: nuclear pore membrane glycoprotein 210-like [K14314]
  107345091: nuclear pore membrane glycoprotein 210-like [K14314]
  107337392: uncharacterized LOC107337392 [K20724]
  107335322: nucleoprotein TPR-like [K09291]
  107332304: nuclear pore complex protein Nup50-like [K14295]
  107354020: nuclear pore complex protein Nup153-like [K14296]
  107356117: importin subunit alpha-1-like [K15043]
  107343289: importin subunit alpha-4-like [K23583]
  107351403: importin subunit alpha-6-like [K15042]
  107357200: importin subunit alpha-9-like [K15042]
  107342617: importin subunit beta-1-like [K14293]
  107348084: importin subunit beta-1-like [K14293]
  107353422: importin subunit beta-1-like [K14293]
  107354525: transportin-1-like [K18752]
  107332314: transportin-3-like [K15436]
  107350382: importin-4-like [K20221]
  107355674: importin-4-like [K20221]
  107331863: importin-5-like [K20222]
  107341377: importin-7-like [K20223]
  107331057: importin-9-like [K20224]
  107340679: importin-13-like [K25202]
  107344138: snurportin-1-like [K13151]
  107348762: exportin-1-like [K14290]
  107353907: exportin-2-like [K18423]
  107358027: exportin-T-like [K14288]
  107347944: exportin-4-like [K25203]
  107343430: exportin-6-like [K25204]
  107356413: exportin-6-like [K25204]
  107348426: exportin-7-like [K18460]
  107334559: GTP-binding nuclear protein Ran [K07936]
  107334639: elongation factor 1-alpha [K03231]
  107333589: nuclear cap-binding protein subunit 1-like [K12882]
  107355187: 60S ribosomal export protein NMD3-like [K07562]
  107342944: RNA-binding protein 8A-like [K12876]
  107338992: protein mago nashi homolog [K12877]
  107331231: eukaryotic initiation factor 4A-III [K13025; EC 5.6.2.7]
  107343741: histone deacetylase complex subunit SAP18-like [K14324]
  107329882: RNA-binding protein with serine-rich domain 1-B-like [K14325]
  107347655: pinin-like [K13114]
  107356199: THO complex subunit 4-like [K12881]
  107354321: regulator of nonsense transcripts 2-like [K14327]
  107333230: regulator of nonsense transcripts 3B-like [K14328]
  107345014: nuclear RNA export factor 1-like [K14284]
  107348221: NTF2-related export protein 2-like [K14285]
  107337901: spliceosome RNA helicase Ddx39b [K12812; EC 5.6.2.7]
  107347965: serine/arginine repetitive matrix protein 1-like [K13171]
  107346063: partner of Y14 and mago-like [K14294]
  107328242: THO complex subunit 1-like [K12878]
  107342761: THO complex subunit 1-like [K12878]
  107351192: THO complex subunit 2-like [K12879]
  107351732: THO complex subunit 5 homolog [K13174]
  107354983: THO complex subunit 6 homolog [K13175]
  107340920: THO complex subunit 7 homolog [K13176]
  107334525: THO complex subunit 3-like [K12880]
